Chromatin organisation > post-translational histone modification > histone methylation > lysine methylation > histone H3K9 methylation
Cucumis sativus, MapMan bin assignment (MapMan store resource 536)

Identifier: 12.3.1.1.8
Parent bin: Chromatin organisation > post-translational histone modification > histone methylation > lysine methylation
Child terms with annotated genes: Chromatin organisation > post-translational histone modification > histone methylation > lysine methylation > histone H3K9 methylation > histone H3K9 methyltransferase (KYP) (1); Chromatin organisation > post-translational histone modification > histone methylation > lysine methylation > histone H3K9 methylation > histone H3K9 methyltransferase (SUVH5/6) (1)

Chromatin organisation > post-translational histone modification > histone methylation > lysine methylation > histone H3K9 methylation > histone H3K9 methyltransferase (KYP) (1):
- csav3_3g027790

Chromatin organisation > post-translational histone modification > histone methylation > lysine methylation > histone H3K9 methylation > histone H3K9 methyltransferase (SUVH5/6) (1):
csav3_3g002320
